# Histidine metabolism - Halalkaliarchaeum desulfuricum
KEGG pathway hdf00340
Organism: Halalkaliarchaeum desulfuricum (Prokaryotes > Archaea > Methanobacteriota > Halalkaliarchaeum)
Projected from a reference pathway through KEGG orthologs, so not all of it need apply to this organism.
Class: Metabolism > Amino acid metabolism

[Histidine degradation, histidine => N-formiminoglutamate => glutamate (module M00045, complete in this genome)]
1. L-Histidine => Urocanate. L-Histidine <=> Urocanate + Ammonia (R01168, EC 4.3.1.3). Catalysed by histidine ammonia-lyase: hutH (AArcSl_0016).
2. Urocanate => 4-Imidazolone-5-propanoate. 4-Imidazolone-5-propanoate <=> Urocanate + H2O (R02914, EC 4.2.1.49). Catalysed by urocanate hydratase: hutU (AArcSl_0520).
3. 4-Imidazolone-5-propanoate => N-Formimino-L-glutamate. 4-Imidazolone-5-propanoate + H2O <=> N-Formimino-L-glutamate (R02288, EC 3.5.2.7). Catalysed by imidazolonepropionase: hutI (AArcSl_0522).
4. N-Formimino-L-glutamate => N-Formyl-L-glutamate. Reaction R02286. No gene is listed for this step.
5. N-Formyl-L-glutamate => L-Glutamate. Reaction R00525. No gene is listed for this step.
- Alternative to steps 4-5: N-Formimino-L-glutamate => L-Glutamate. N-Formimino-L-glutamate + H2O <=> L-Glutamate + Formamide (R02285, EC 3.5.3.8). Catalysed by formiminoglutamase: hutG (AArcSl_0521).

[Histidine biosynthesis, PRPP => histidine (module M00026, partly present)]
1. 5-Phospho-alpha-D-ribose 1-diphosphate <=> 1-(5-Phospho-D-ribosyl)-ATP. 1-(5-Phospho-D-ribosyl)-ATP + Diphosphate <=> ATP + 5-Phospho-alpha-D-ribose 1-diphosphate (R01071, EC 2.4.2.17). Catalysed by ATP phosphoribosyltransferase: hisG (AArcSl_2337).
2. 1-(5-Phospho-D-ribosyl)-ATP => Phosphoribosyl-AMP. 1-(5-Phospho-D-ribosyl)-ATP + H2O <=> Phosphoribosyl-AMP + Diphosphate (R04035, EC 3.6.1.31). Catalysed by phosphoribosyl-ATP pyrophosphohydrolase: hisE (AArcSl_1785).
3. Phosphoribosyl-AMP => 5-(5-Phospho-D-ribosylaminoformimino)-1-(5-phosphoribosyl)-imidazole-4-carboxamide. Phosphoribosyl-AMP + H2O <=> 5-(5-Phospho-D-ribosylaminoformimino)-1-(5-phosphoribosyl)-imidazole-4-carboxamide (R04037, EC 3.5.4.19). Catalysed by phosphoribosyl-AMP cyclohydrolase: hisI (AArcSl_1563).
4. 5-(5-Phospho-D-ribosylaminoformimino)-1-(5-phosphoribosyl)-imidazole-4-carboxamide <=> N-(5'-Phospho-D-1'-ribulosylformimino)-5-amino-1-(5''-phospho-D-ribosyl)-4-imidazolecarboxamide (R04640, EC 5.3.1.16). Catalysed by phosphoribosylformimino-5-aminoimidazole carboxamide ribotide isomerase: hisA (AArcSl_3243).
5. N-(5'-Phospho-D-1'-ribulosylformimino)-5-amino-1-(5''-phospho-D-ribosyl)-4-imidazolecarboxamide => D-erythro-1-(Imidazol-4-yl)glycerol 3-phosphate. N-(5'-Phospho-D-1'-ribulosylformimino)-5-amino-1-(5''-phospho-D-ribosyl)-4-imidazolecarboxamide + L-Glutamine <=> D-erythro-1-(Imidazol-4-yl)glycerol 3-phosphate + 1-(5'-Phosphoribosyl)-5-amino-4-imidazolecarboxamide + L-Glutamate (R04558, EC 4.3.2.10). Catalysed by imidazole glycerol-phosphate synthase subunit HisF: hisF (AArcSl_2100); imidazole glycerol-phosphate synthase subunit HisH: hisH (AArcSl_1713).
6. D-erythro-1-(Imidazol-4-yl)glycerol 3-phosphate => 3-(Imidazol-4-yl)-2-oxopropyl phosphate. D-erythro-1-(Imidazol-4-yl)glycerol 3-phosphate <=> 3-(Imidazol-4-yl)-2-oxopropyl phosphate + H2O (R03457, EC 4.2.1.19). Catalysed by imidazoleglycerol-phosphate dehydratase: hisB (AArcSl_3248).
7. 3-(Imidazol-4-yl)-2-oxopropyl phosphate <=> L-Histidinol phosphate. L-Histidinol phosphate + 2-Oxoglutarate <=> 3-(Imidazol-4-yl)-2-oxopropyl phosphate + L-Glutamate (R03243, EC 2.6.1.9). Catalysed by histidinol-phosphate aminotransferase: hisC (AArcSl_0507).
8. L-Histidinol phosphate => L-Histidinol. Reaction R03013. No gene is listed for this step.
9. L-Histidinol => L-Histidinal. L-Histidinol + NAD+ <=> L-Histidinal + NADH + H+ (R03012, EC 1.1.1.23). Catalysed by histidinol dehydrogenase: hisD (AArcSl_2606).
10. L-Histidinal => L-Histidine. L-Histidinal + H2O + NAD+ <=> L-Histidine + NADH + H+ (R01163, EC 1.1.1.23). Catalysed by histidinol dehydrogenase: hisD.

[Further reactions]
- Imidazole-4-acetaldehyde => Imidazole-4-acetate. Imidazole-4-acetaldehyde + NAD+ + H2O <=> Imidazole-4-acetate + NADH + H+ (R04065, EC 1.2.1.3). Catalysed by aldehyde dehydrogenase (NAD+): AArcSl_0486, AArcSl_2226.

[Modules complete in this genome]
- Histidine degradation, histidine => N-formiminoglutamate => glutamate (M00045)
